One subsystem of AGORA2 Prevotella buccalis DNF00853, a genome-scale metabolic model of Prevotella buccalis DNF00853, version 2.01: 4 reactions and 4 genes.
Reactions are grouped by the subsystem they have in other AGORA2 strains.

reaction | equation | compartment | EC | gene rule | PMID
acetate kinase | Acetate + ATP <-> Acetyl phosphate + ADP | cytoplasm | 2.7.2.1 | HMPREF2137_RS02450 | -
phosphotransacetylase | Acetyl-CoA + phosphate <-> Acetyl phosphate + CoA | cytoplasm | 2.3.1.8 | HMPREF2137_RS02445 | -
Malic Enzyme (NADP) | L-malate + NADP+ -> CO2 + NADPH + Pyruvate | cytoplasm | 1.1.1.40 | HMPREF2137_RS01515 | -
Pyruvate-flavodoxin oxidoreductase (EC 1.2.7.-) | Acetyl-CoA + CO2 + Reduced ferredoxin <-> CoA + Oxidized ferredoxin + H+ + Pyruvate | cytoplasm | 1.2.7.1 | HMPREF2137_RS01545 | -

Subsystem: Pyruvate metabolism